superpathway of heme b biosynthesis from uroporphyrinogen-III

Organism: Pseudomonas fluorescens SBW25
Source: PFLU216595Cyc 22.5 (computationally predicted pathway/genome database)

Identifier: PWY0-1415
Pathway class: Heme b Biosynthesis
Sub-pathways: heme b biosynthesis II (anaerobic)
Linked pathways: uroporphyrinogen-III -> tetrapyrrole biosynthesis I (from glutamate)
Evidence: computational

Reaction steps:
1. coproporphyrinogen III + oxygen + 2 H+ => protoporphyrinogen IX + 2 CO2 + 2 H2O (EC 1.3.3.3; RXN0-1461)
   enzyme: coproporphyrinogen III oxidase, encoded by PFLU_RS00115
   follows step 3
2. protoporphyrinogen IX + 3 oxygen => protoporphyrin IX + 3 hydrogen peroxide (EC 1.3.3.4; PROTOPORGENOXI-RXN)
   no enzyme is linked to this step in the database
[heme b biosynthesis II (anaerobic)]
3. uroporphyrinogen-III + 4 H+ => coproporphyrinogen III + 4 CO2 (EC 4.1.1.37; UROGENDECARBOX-RXN)
   enzyme: uroporphyrinogen decarboxylase, encoded by PFLU_RS02055
4. 2 S-adenosyl-L-methionine + coproporphyrinogen III => protoporphyrinogen IX + 2 CO2 + 2 L-methionine + 2 5'-deoxyadenosine (EC 1.3.98.3; HEMN-RXN)
   enzyme: oxygen-independent coproporphyrinogen III oxidase, encoded by hemN (PFLU_RS22385)
5. 3 menaquinone + protoporphyrinogen IX [in] => 3 menaquinol + protoporphyrin IX [in] (EC 1.3.5.3; RXN0-6259)
   no enzyme is linked to this step in the database
6. protoporphyrin IX + Fe2+ => ferroheme b + 2 H+ (EC 4.99.1.1; PROTOHEMEFERROCHELAT-RXN)
   enzyme: deferrochelatase/peroxidase EfeB, encoded by PFLU_RS14225
   enzyme: ferrochelatase, encoded by PFLU_RS03745

Genes (5): PFLU_RS00115, PFLU_RS02055, hemN, PFLU_RS14225, PFLU_RS03745
